# RNA biosynthesis > transcriptional regulation > transcription factor (E2F)

Organism: Cardamine hirsuta
Source: MapMan bin assignment (PLAZA 5.0)

Genes assigned to this bin (5):
CARHR037470, CARHR075650, CARHR130270, CARHR156880, CARHR191330

Identifier: 15.5.10
Parent bin: RNA biosynthesis > transcriptional regulation
